Organism: Caenorhabditis elegans

Inferred computationally, by protein orthology, from the curated human pathway; names of forms and residue numbers follow that pathway's proteins.

Steps (the source gives no order; links and order are inferred where one step's product is used by another):

Step 1: p75NTR indirectly activates RAC and Cdc42 via a guanyl-nucleotide exchange factor
Inputs: GTP [cytosol] + RAC1:GDP [plasma membrane]
Outputs: GDP [cytosol] + RAC1:GTP [plasma membrane]
Catalysed by: GEFs [cytosol], guanyl-nucleotide exchange factor activity
Where:
  RAC1:GDP = complex of GGC-PalmC-RAC1 (ced-10), GDP
  GGC-PalmC-RAC1 (ced-10): with S-palmitoyl-L-cysteine at 178, S-geranylgeranyl-L-cysteine at 189
  RAC1:GTP = complex of GGC-PalmC-RAC1 (ced-10), GTP
  GEFs = any of Homologues of FGD1, vav-1, unc-73(1-3097), ect-2, uig-1, rhgf-2, sos-1, rhgf-3, ephx-1, pix-1, rhgf-1, osg-1, exc-5, Homologues of FGD3, Homologues of FGD4, itsn-1, cgef-1, G13-activated p115-RhoGEF, dnbp-1
  Homologues of FGD1 = any of exc-5, FGD1 (tag-77)
  Homologues of FGD3 = any of exc-5, FGD3 (tag-77)
  Homologues of FGD4 = any of exc-5, FGD4 (tag-77)
  G13-activated p115-RhoGEF = complex of rhgf-1, G-protein alpha (13):GTP
  G-protein alpha (13):GTP = complex of GTP, GNA13 (gpa-12)
References, PMID: 11756498
Followed by: step 2

Step 2: GTP-bound RAC contributes to JNK activation
Inputs: 2 ATP + Homologues of MAPK8
Outputs: 2 ADP + Homologues of p-T,Y-MAPK8
Location: cytosol
Positive regulators: RAC1:GTP [plasma membrane]
Where:
  Homologues of MAPK8 = any of kgb-2, MAPK8 (kgb-1), MAPK8 (jnk-1), MAPK8 (C49C3.10), MAPK8 (Y51B9A.9)
  Homologues of p-T,Y-MAPK8 = any of phospho-kgb-2 {O-phospho-L-threonine, O4'-phospho-L-tyrosine}, p-T,Y-MAPK8 (kgb-1), p-T,Y-MAPK8 (jnk-1), p-T,Y-MAPK8 (C49C3.10), p-T,Y-MAPK8 (Y51B9A.9)
  p-T,Y-MAPK8 (kgb-1): with O-phospho-L-threonine, O4'-phospho-L-tyrosine
  p-T,Y-MAPK8 (jnk-1): with O-phospho-L-threonine, O4'-phospho-L-tyrosine
  p-T,Y-MAPK8 (C49C3.10): with O-phospho-L-threonine, O4'-phospho-L-tyrosine
  p-T,Y-MAPK8 (Y51B9A.9): with O-phospho-L-threonine, O4'-phospho-L-tyrosine
References, PMID: 9520479
Followed by: step 3

Step 3: Active JNK moves to the nucleus and phosphorylates different transcription factors
Inputs: Homologues of p-T,Y-MAPK8 [cytosol]
Outputs: Homologues of p-T,Y-MAPK8 [nucleoplasm]
References, PMID: 12097334

Members (23): C49C3.10, Y51B9A.9, ced-10, cgef-1, dnbp-1, ect-2, ephx-1, exc-5, gpa-12, itsn-1, jnk-1, kgb-1, kgb-2, osg-1, pix-1, rhgf-1, rhgf-2, rhgf-3, sos-1, tag-77, uig-1, unc-73, vav-1

Name of the pathway: NRAGE signals death through JNK
Reactome R-CEL-193648; GO: positive regulation of apoptotic process (GO:0043065)

Parent pathway: Cell death signalling via NRAGE, NRIF and NADE

References, PMID: 12376548